Folate biosynthesis in Candidatus Paracaedibacter acanthamoebae

Genome GCF_000742835.1 (Alphaproteobacteria); 5 of 9 orthologous groups present.

- FolE, GTP cyclohydrolase I (COG0302; EC 3.5.4.16): ID47_RS10790 (WP_038466480.1, 190 aa)
  GTP + H2O = 7,8-dihydroneopterin 3'-triphosphate + formate + H(+)
- FolB, Dihydroneopterin aldolase (COG1539; EC 4.1.2.25): ID47_RS05910 (WP_051908679.1, 139 aa)
  7,8-dihydroneopterin = 6-hydroxymethyl-7,8-dihydropterin + glycolaldehyde
- FolK, 7,8-dihydro-6-hydroxymethylpterin-pyrophosphokinase (COG0801; EC 2.7.6.3): ID47_RS09425 (WP_051908807.1, 164 aa)
  6-hydroxymethyl-7,8-dihydropterin + ATP = (7,8-dihydropterin-6-yl)methyl diphosphate + AMP + H(+)
- FolP, Dihydropteroate synthase (COG0294; EC 2.5.1.15): ID47_RS07730 (WP_038465346.1, 291 aa)
  (7,8-dihydropterin-6-yl)methyl diphosphate + 4-aminobenzoate = 7,8-dihydropteroate + diphosphate
- FolC, Folylpolyglutamate synthase/Dihydrofolate synthase (COG0285; EC 6.3.2.12;EC 6.3.2.17): ID47_RS02225 (WP_051908449.1, 388 aa)
  7,8-dihydropteroate + L-glutamate + ATP = 7,8-dihydrofolate + ADP + phosphate + H(+); (6S)-5,6,7,8-tetrahydrofolyl-(gamma-L-Glu)(n) + L-glutamate + ATP = (6S)-5,6,7,8-tetrahydrofolyl-(gamma-L-Glu)(n+1) + ADP + phosphate + H(+)
Not found in this genome: FolE2 (COG1469), NIF3 (COG0327), PhoA (COG1785), FolA (COG0262)
